# Tyrosine metabolism - Corynebacterium pseudogenitalium
KEGG pathway cpsl00350
Organism: Corynebacterium pseudogenitalium (Prokaryotes > Bacteria > Actinomycetota > Corynebacterium)
Projected from a reference pathway through KEGG orthologs, so not all of it need apply to this organism.
Only part of this genome's gene assignments is listed here.
Class: Metabolism > Amino acid metabolism

[Reactions]
* Succinate semialdehyde => Succinate. Succinate semialdehyde + NAD+ + H2O <=> Succinate + NADH + H+ (R00713, EC 1.2.1.16). Catalysed by succinate-semialdehyde dehydrogenase / glutarate-semialdehyde dehydrogenase: KBP54_01375, KBP54_07980.
* Succinate semialdehyde => Succinate. Succinate semialdehyde + NADP+ + H2O <=> Succinate + NADPH + H+ (R00714, EC 1.2.1.16, 1.2.1.79). Catalysed by succinate-semialdehyde dehydrogenase / glutarate-semialdehyde dehydrogenase: KBP54_01375, KBP54_07980.
